Solute transport > carrier-mediated transport > APC superfamily > APC family > cationic amino acid transporter (CAT)
Pisum sativum, MapMan bin assignment (PLAZA 5.0)

Identifier: 24.2.3.5.2
Parent bin: Solute transport > carrier-mediated transport > APC superfamily > APC family

Genes assigned to this bin (12):
- Psat6g042440
- Psat6g042480
- Psat1g150360
- Psat6g230640
- Psat1g089920
- Psat3g195640
- Psat1g089880
- Psat4g076200
- Psat7g060760
- Psat4g173880
- Psat3g086280
- Psat3g086360
